Peptidoglycan biosynthesis in Pseudonocardia petroleophila

Class: Cell wall biogenesis. Proteins placed by automatic annotation (unreviewed entries).

Member: D-alanine--D-alanine ligase (EC 6.3.2.4). Genes: ddl (H6H00_31550, A0A7G7MI80), ddl (H6H00_08705, A0A7G7MMG3)
  2 D-alanine + ATP = D-alanyl-D-alanine + ADP + phosphate + H(+) [RHEA:11224]
Member: UDP-N-acetylmuramate dehydrogenase (EC 1.3.1.98). Genes: murB (H6H00_05340, A0A7G7MKU7)
  UDP-N-acetyl-alpha-D-muramate + NADP(+) = UDP-N-acetyl-3-O-(1-carboxyvinyl)-alpha-D-glucosamine + NADPH + H(+) [RHEA:12248]
Member: glutamate racemase (EC 5.1.1.3). Genes: murI (H6H00_02415, A0A7G7MJG0)
  L-glutamate = D-glutamate [RHEA:12813]
Member: UDP-N-acetylmuramoyl-L-alanine--D-glutamate ligase (EC 6.3.2.9). Genes: murD (H6H00_27475, A0A7G7MSX5)
  UDP-N-acetyl-alpha-D-muramoyl-L-alanine + D-glutamate + ATP = UDP-N-acetyl-alpha-D-muramoyl-L-alanyl-D-glutamate + ADP + phosphate + H(+) [RHEA:16429]
Member: UDP-N-acetylglucosamine 1-carboxyvinyltransferase (EC 2.5.1.7). Genes: murA (H6H00_13970, A0A7G7MQ18)
  phosphoenolpyruvate + UDP-N-acetyl-alpha-D-glucosamine = UDP-N-acetyl-3-O-(1-carboxyvinyl)-alpha-D-glucosamine + phosphate [RHEA:18681]
Member: UDP-N-acetylmuramate--L-alanine ligase (EC 6.3.2.8). Genes: murC (H6H00_27460, A0A7G7MG85)
  UDP-N-acetyl-alpha-D-muramate + L-alanine + ATP = UDP-N-acetyl-alpha-D-muramoyl-L-alanine + ADP + phosphate + H(+) [RHEA:23372]
Member: UDP-N-acetylmuramoyl-L-alanyl-D-glutamate--2,6-diaminopimelate ligase (EC 6.3.2.13). Genes: murE (H6H00_27490, A0A7G7MSX6)
  UDP-N-acetyl-alpha-D-muramoyl-L-alanyl-D-glutamate + meso-2,6-diaminopimelate + ATP = UDP-N-acetyl-alpha-D-muramoyl-L-alanyl-gamma-D-glutamyl-meso-2,6-diaminopimelate + ADP + phosphate + H(+) [RHEA:23676]
Member: UDP-N-acetylmuramoyl-tripeptide--D-alanyl-D-alanine ligase (EC 6.3.2.10). Genes: murF (H6H00_27485, A0A7G7MG89)
  D-alanyl-D-alanine + UDP-N-acetyl-alpha-D-muramoyl-L-alanyl-gamma-D-glutamyl-meso-2,6-diaminopimelate + ATP = UDP-N-acetyl-alpha-D-muramoyl-L-alanyl-gamma-D-glutamyl-meso-2,6-diaminopimeloyl-D-alanyl-D-alanine + ADP + phosphate + H(+) [RHEA:28374]
Member: phospho-N-acetylmuramoyl-pentapeptide-transferase (EC 2.7.8.13). Genes: mraY (H6H00_27480, A0A7G7MG88)
  UDP-N-acetyl-alpha-D-muramoyl-L-alanyl-gamma-D-glutamyl-meso-2,6-diaminopimeloyl-D-alanyl-D-alanine + di-trans,octa-cis-undecaprenyl phosphate = di-trans,octa-cis-undecaprenyl diphospho-N-acetyl-alpha-D-muramoyl-L-alanyl-D-glutamyl-meso-2,6-diaminopimeloyl-D-alanyl-D-alanine + UMP [RHEA:28386]
Member: undecaprenyldiphospho-muramoylpentapeptide beta-N-acetylglucosaminyltransferase (EC 2.4.1.227). Genes: murG (H6H00_27465, A0A7G7MG86)
  di-trans,octa-cis-undecaprenyl diphospho-N-acetyl-alpha-D-muramoyl-L-alanyl-D-glutamyl-meso-2,6-diaminopimeloyl-D-alanyl-D-alanine + UDP-N-acetyl-alpha-D-glucosamine = di-trans,octa-cis-undecaprenyl diphospho-[N-acetyl-alpha-D-glucosaminyl-(1->4)]-N-acetyl-alpha-D-muramoyl-L-alanyl-D-glutamyl-meso-2,6-diaminopimeloyl-D-alanyl-D-alanine + UDP + H(+) [RHEA:31227]
Other members. Genes: H6H00_23455 (A0A7G7ME91), H6H00_28295 (A0A7G7MGS5), H6H00_28665 (A0A7G7MGU0), H6H00_28875 (A0A7G7MGX5), H6H00_03900 (A0A7G7MK58), H6H00_04290 (A0A7G7MKB7), H6H00_05795 (A0A7G7ML22), H6H00_05335 (A0A7G7MRH3), H6H00_28575 (A0A7G7MT02)
